Cell cycle organisation > mitosis and meiosis > meiotic recombination > meiotic crossover > class II interference-insensitive crossover pathway > MUS81-independent pathway > endonuclease (FAN1)
Allium sativum, MapMan bin assignment (PLAZA 5.0)

Identifier: 13.3.5.5.2.2.1
Parent bin: Cell cycle organisation > mitosis and meiosis > meiotic recombination > meiotic crossover > class II interference-insensitive crossover pathway > MUS81-independent pathway

Genes assigned to this bin (1):
- Asa6G03769
